2-deoxy-D-ribose 1-phosphate degradation in Pontibacter burrus

Class: Carbohydrate degradation. Proteins placed by automatic annotation (unreviewed entries).

Sub-pathway: D-glyceraldehyde 3-phosphate and acetaldehyde from 2-deoxy-alpha-D-ribose 1-phosphate
Step 2 of 2: deoxyribose-phosphate aldolase (EC 4.1.2.4). Genes: deoC (GXP69_03840, A0A6B3LP41)
  2-deoxy-D-ribose 5-phosphate = D-glyceraldehyde 3-phosphate + acetaldehyde [RHEA:12821]
